Organism: Aphis gossypii. Proteins placed by automatic annotation (unreviewed entries).

Sub-pathway: isocitrate from oxaloacetate
Step 1 of 2: citrate synthase (unknown stereospecificity) (EC 2.3.3.16); citrate (Si)-synthase (EC 2.3.3.1). Genes: A0A0C5QH13
  oxaloacetate + acetyl-CoA + H2O = citrate + CoA + H(+) [RHEA:16845]
Step 2 of 2: aconitate hydratase (EC 4.2.1.3). Genes: A0A0C5QDN7
  citrate = D-threo-isocitrate [RHEA:10336]

Pathway: tricarboxylic acid cycle (carbohydrate metabolism) in Aphis gossypii.
